One subsystem of EMBL GEMs Salinisphaera shabanensis E1L3A, a genome-scale metabolic model of Salinisphaera shabanensis E1L3A: 32 reactions and 26 genes.
The model file names no subsystems; reactions are grouped by the subsystem or pathway that their identifiers have in BiGG, VMH, KEGG or MetaCyc, so a group may be only a fragment of its pathway.

1. D-alanine-D-alanine dipeptidase, EC 3.4.13.22
   D-Alanyl-D-alanine + H2O => 2 D-Alanine  (cytosol)
   Genes: WP_006912796.1

2. Murein D,D-endopeptidase (murein5px4p) (periplasm)
   H2O + Two disacharide linked murein units, pentapeptide crosslinked tetrapeptide (A2pm->D-ala) (middle of chain) => Two linked disacharide pentapeptide and tetrapeptide murein units (uncrosslinked, middle of chain)  (periplasm)
   Genes: WP_084623325.1

3. Murein D,D-endopeptidase (murein4px4px4p) (periplasm)
   H2O + Three disacharide linked murein units (tetrapeptide crosslinked tetrapeptide (A2pm->D-ala) & tetrapeptide corsslinked tetrapeptide (A2pm->D-ala)) (middle of chain) => Three disacharide linked murein units (tetrapeptide crosslinked tetrapeptide (A2pm->D-ala), one uncrosslinked tetrapaptide) (middle of chain)  (periplasm)
   Genes: WP_084623325.1

4. Murein lytic transglycosylase (murein4px4p4p) (periplasm)
   Three disacharide linked murein units (tetrapeptide crosslinked tetrapeptide (A2pm->D-ala), one uncrosslinked tetrapaptide) (middle of chain) => N-Acetyl-D-glucosamine(anhydrous)N-Acetylmuramyl-tetrapeptide + Two disacharide linked murein units, tetrapeptide corsslinked tetrapeptide (A2pm->D-ala) (middle of chain)  (periplasm)
   Genes: WP_006915479.1 or WP_021031846.1 or WP_040607617.1 or WP_040608463.1 or WP_051339885.1

5. N-Acetyl-D-glucosamine(anhydrous)N-Acetylmuramyl-tetrapeptide amidase (periplasm)
   N-Acetyl-D-glucosamine(anhydrous)N-Acetylmuramyl-tetrapeptide + H2O => L-alanine-D-glutamate-meso-2,6-diaminoheptanedioate-D-alanine + N-Acetyl-D-glucosamine(anhydrous)N-Acetylmuramic acid  (periplasm)
   Genes: WP_006914303.1

6. Tetrapeptide (LalaDgluMdapDala) transport via ABC system (periplasm)
   ATP [cytosol] + H2O [cytosol] + L-alanine-D-glutamate-meso-2,6-diaminoheptanedioate-D-alanine [periplasm] => L-alanine-D-glutamate-meso-2,6-diaminoheptanedioate-D-alanine [cytosol] + ADP [cytosol] + H+ [cytosol] + Phosphate [cytosol]
   Genes: WP_006914098.1 and WP_006914101.1 and WP_006914103.1 and WP_006914104.1 and WP_040607319.1

7. Tetrapeptide L,D-carboxypeptidase
   L-alanine-D-glutamate-meso-2,6-diaminoheptanedioate-D-alanine + H2O => L-alanine-D-glutamate-meso-2,6-diaminoheptanedioate + D-Alanine  (cytosol)
   Genes: WP_006913057.1

8. UDP-N-acetylmuramate:L-alanyl-gamma-D-glutamyl-meso-diaminopimelate ligase
   L-alanine-D-glutamate-meso-2,6-diaminoheptanedioate + ATP + UDP-N-acetylmuramate => ADP + H+ + Phosphate + UDP-N-acetylmuramoyl-L-alanyl-D-gamma-glutamyl-meso-2,6-diaminopimelate  (cytosol)
   Genes: WP_006913077.1

9. UDP-N-acetylmuramate:L-alanyl-gamma-D-glutamyl-meso-diaminopimelate-D-alanine ligase
   L-alanine-D-glutamate-meso-2,6-diaminoheptanedioate-D-alanine + ATP + UDP-N-acetylmuramate => ADP + H+ + Phosphate + UDP-N-acetylmuramoyl-L-alanyl-D-gamma-glutamyl-meso-2,6-diaminopimelate-D-alanine  (cytosol)
   Genes: WP_006913077.1

10. UDP-N-acetylmuramoyl-L-alanyl-D-gamma-glutamyl-meso-2,6-diaminopimelate-D-alanine L,D-carboxypeptidase
   H2O + UDP-N-acetylmuramoyl-L-alanyl-D-gamma-glutamyl-meso-2,6-diaminopimelate-D-alanine => D-Alanine + UDP-N-acetylmuramoyl-L-alanyl-D-gamma-glutamyl-meso-2,6-diaminopimelate  (cytosol)
   Genes: WP_006913057.1

11. GlcNAc-anhMurNAc transport in via proton symport (periplasm)
   N-Acetyl-D-glucosamine(anhydrous)N-Acetylmuramic acid [periplasm] + H+ [periplasm] => N-Acetyl-D-glucosamine(anhydrous)N-Acetylmuramic acid [cytosol] + H+ [cytosol]
   Genes: WP_006912344.1

12. N-Acetyl-D-glucosamine(anhydrous)N-Acetylmuramyl beta -1,4-N-acetylglucosaminidase
   N-Acetyl-D-glucosamine(anhydrous)N-Acetylmuramic acid + H2O => N-Acetyl-D-glucosamine + 1,6-anhydrous-N-Acetylmuramate  (cytosol)
   Genes: WP_006915384.1

13. N-acetylglucosamine kinase, EC 2.7.1.59
   N-Acetyl-D-glucosamine + ATP => N-Acetyl-D-glucosamine 6-phosphate + ADP + H+  (cytosol)

14. 1,6-anhydrous-N-Acetylmuramate kinase
   1,6-anhydrous-N-Acetylmuramate + ATP + H2O => N-acetylmuramate 6-phosphate + ADP + H+  (cytosol)
   Genes: WP_006914947.1

15. GlcNAc-anhMurNAc tetrapeptide transport in via proton symport (periplasm)
   N-Acetyl-D-glucosamine(anhydrous)N-Acetylmuramyl-tetrapeptide [periplasm] + H+ [periplasm] => N-Acetyl-D-glucosamine(anhydrous)N-Acetylmuramyl-tetrapeptide [cytosol] + H+ [cytosol]
   Genes: WP_006912344.1

16. N-Acetyl-D-glucosamine(anhydrous)N-Acetylmuramyl-tetrapeptide amidase
   N-Acetyl-D-glucosamine(anhydrous)N-Acetylmuramyl-tetrapeptide + H2O => L-alanine-D-glutamate-meso-2,6-diaminoheptanedioate-D-alanine + N-Acetyl-D-glucosamine(anhydrous)N-Acetylmuramic acid  (cytosol)
   Genes: WP_006914935.1

17. N-Acetyl-D-glucosamine(anhydrous)N-Acetylmuramyl-tetrapeptide L,D-carboxypeptidase
   N-Acetyl-D-glucosamine(anhydrous)N-Acetylmuramyl-tetrapeptide + H2O => D-Alanine + N-Acetyl-D-glucosamine(anhydrous)N-Acetylmuramyl-tripeptide  (cytosol)
   Genes: WP_006913057.1

18. N-Acetyl-D-glucosamine(anhydrous)N-Acetylmuramyl-tripeptide amidase
   N-Acetyl-D-glucosamine(anhydrous)N-Acetylmuramyl-tripeptide + H2O => L-alanine-D-glutamate-meso-2,6-diaminoheptanedioate + N-Acetyl-D-glucosamine(anhydrous)N-Acetylmuramic acid  (cytosol)
   Genes: WP_006914935.1

19. N-Acetyl-D-glucosamine(anhydrous)N-Acetylmuramyl-tripeptide beta -1,4-N-acetylglucosaminidase
   N-Acetyl-D-glucosamine(anhydrous)N-Acetylmuramyl-tripeptide + H2O => N-Acetyl-D-glucosamine + 1,6-anhydrous-N-Acetylmuramyl-tripeptide  (cytosol)
   Genes: WP_006915384.1

20. Anhydrous-N-Acetylmuramyl-tripeptide amidase
   1,6-anhydrous-N-Acetylmuramyl-tripeptide + H2O => L-alanine-D-glutamate-meso-2,6-diaminoheptanedioate + 1,6-anhydrous-N-Acetylmuramate  (cytosol)
   Genes: WP_006914935.1

21. N-Acetyl-D-glucosamine(anhydrous)N-Acetylmuramyl-tetrapeptide beta -1,4-N-acetylglucosaminidase
   N-Acetyl-D-glucosamine(anhydrous)N-Acetylmuramyl-tetrapeptide + H2O => N-Acetyl-D-glucosamine + 1,6-anhydrous-N-Acetylmuramyl-tetrapeptide  (cytosol)
   Genes: WP_006915384.1

22. Anhydrous-N-Acetylmuramyl-tetrapeptide amidase
   1,6-anhydrous-N-Acetylmuramyl-tetrapeptide + H2O => L-alanine-D-glutamate-meso-2,6-diaminoheptanedioate-D-alanine + 1,6-anhydrous-N-Acetylmuramate  (cytosol)
   Genes: WP_006914935.1

23. Anhydrous-N-Acetylmuramyl-tetrapeptide L,D-carboxypeptidase
   1,6-anhydrous-N-Acetylmuramyl-tetrapeptide + H2O => D-Alanine + 1,6-anhydrous-N-Acetylmuramyl-tripeptide  (cytosol)
   Genes: WP_006913057.1

24. Murein D,D-endopeptidase (murein4px4p) (periplasm)
   H2O + Two disacharide linked murein units, tetrapeptide corsslinked tetrapeptide (A2pm->D-ala) (middle of chain) => Two linked disacharide tetrapeptide murein units (uncrosslinked, middle of chain)  (periplasm)
   Genes: WP_084623325.1

25. Murein lytic transglycosylase (murein4p4p) (periplasm)
   Two linked disacharide tetrapeptide murein units (uncrosslinked, middle of chain) => 2 N-Acetyl-D-glucosamine(anhydrous)N-Acetylmuramyl-tetrapeptide  (periplasm)
   Genes: WP_006915479.1 or WP_021031846.1 or WP_040607617.1 or WP_040608463.1 or WP_051339885.1

26. Murein L,D-endopeptidase (murein3px3p) (periplasm)
   H2O + Two disacharide linked murein units, tripeptide crosslinked tripeptide (A2pm->A2pm) (middle of chain) => Two linked disacharide tripeptide murein units (uncrosslinked, middle of chain)  (periplasm)
   Genes: WP_006914092.1 or WP_006914131.1 or WP_006914930.1 or WP_006914948.1 or WP_084623390.1 or WP_084623516.1 or WP_084623588.1

27. Murein lytic transglycosylase (murein3p3p) (periplasm)
   Two linked disacharide tripeptide murein units (uncrosslinked, middle of chain) => 2 N-Acetyl-D-glucosamine(anhydrous)N-Acetylmuramyl-tripeptide  (periplasm)
   Genes: WP_006915479.1 or WP_021031846.1 or WP_040607617.1 or WP_040608463.1 or WP_051339885.1

28. N-Acetyl-D-glucosamine(anhydrous)N-Acetylmuramyl-tripeptide amidase (periplasm)
   N-Acetyl-D-glucosamine(anhydrous)N-Acetylmuramyl-tripeptide + H2O => L-alanine-D-glutamate-meso-2,6-diaminoheptanedioate + N-Acetyl-D-glucosamine(anhydrous)N-Acetylmuramic acid  (periplasm)
   Genes: WP_006914303.1

29. Tripeptide (LalaDgluMdap) transport via ABC system (periplasm)
   ATP [cytosol] + H2O [cytosol] + L-alanine-D-glutamate-meso-2,6-diaminoheptanedioate [periplasm] => L-alanine-D-glutamate-meso-2,6-diaminoheptanedioate [cytosol] + ADP [cytosol] + H+ [cytosol] + Phosphate [cytosol]

30. GlcNAc-anhMurNAc tripeptide transport in via proton symport (periplasm)
   N-Acetyl-D-glucosamine(anhydrous)N-Acetylmuramyl-tripeptide [periplasm] + H+ [periplasm] => N-Acetyl-D-glucosamine(anhydrous)N-Acetylmuramyl-tripeptide [cytosol] + H+ [cytosol]
   Genes: WP_006912344.1

31. Murein L,D-endopeptidase (murein5px3p) (periplasm)
   H2O + Two disacharide linked murein units, pentapeptide corsslinked tripeptide (A2pm->A2pm) (middle of chain) => Two linked disacharide pentapeptide and tripeptide murein units (uncrosslinked, middle of chain)  (periplasm)
   Genes: WP_006914092.1 or WP_006914131.1 or WP_006914930.1 or WP_006914948.1 or WP_084623390.1 or WP_084623516.1 or WP_084623588.1

32. Murein lytic transglycosylase (murein4p3p) (periplasm)
   Two linked disacharide tetrapeptide and tripeptide murein units (uncrosslinked, middle of chain) => N-Acetyl-D-glucosamine(anhydrous)N-Acetylmuramyl-tripeptide + N-Acetyl-D-glucosamine(anhydrous)N-Acetylmuramyl-tetrapeptide  (periplasm)
   Genes: WP_006915479.1 or WP_021031846.1 or WP_040607617.1 or WP_040608463.1 or WP_051339885.1

Genes: WP_006913057.1, WP_006914098.1, WP_006914101.1, WP_006914103.1, WP_006914104.1, WP_040607319.1, WP_006914935.1, WP_006914303.1, WP_006915384.1, WP_006912344.1, WP_006912796.1, WP_006914947.1, WP_084623325.1, WP_006914092.1, WP_006914131.1, WP_006914930.1, WP_006914948.1, WP_084623390.1, WP_084623516.1, WP_084623588.1, WP_006915479.1, WP_021031846.1, WP_040607617.1, WP_040608463.1, WP_051339885.1, WP_006913077.1

Subsystem: Murein Recycling